MapMan bin: Clade-specific metabolism > Brassicaceae > glucosinolate biosynthesis > gamma-glutamyl peptidase
Species: Petunia axillaris
Database: MapMan bin assignment (PLAZA 5.0)
Identifier: 30.1.1.7
Parent bin: Clade-specific metabolism > Brassicaceae > glucosinolate biosynthesis

Genes assigned to this bin (5):
Peaxi162Scf00003g03235, Peaxi162Scf00038g00521, Peaxi162Scf00038g00523, Peaxi162Scf00177g00112, Peaxi162Scf00299g00338
